1,6-anhydro-N-acetylmuramate degradation in Modicisalibacter muralis

Class: Amino-sugar metabolism. Proteins placed by automatic annotation (unreviewed entries).

Member: anhydro-N-acetylmuramic acid kinase (EC 2.7.1.170). Genes: anmK (SAMN05661010_02666, A0A1G9NDL8)
  1,6-anhydro-N-acetyl-beta-muramate + ATP + H2O = N-acetyl-D-muramate 6-phosphate + ADP + H(+) [RHEA:24952]
